Organism: Iodidimonas nitroreducens. Proteins placed by automatic annotation (unreviewed entries).

Sub-pathway: L-tryptophan from chorismate
Step 2 of 5: anthranilate phosphoribosyltransferase (EC 2.4.2.18). Genes: trpD (JCM17846_06350, A0A5A7N3V4)
  N-(5-phospho-beta-D-ribosyl)anthranilate + diphosphate = 5-phospho-alpha-D-ribose 1-diphosphate + anthranilate [RHEA:11768]
Step 3 of 5: phosphoribosylanthranilate isomerase (EC 5.3.1.24). Genes: trpF (JCM17846_23860, A0A5A7NAE4)
  N-(5-phospho-beta-D-ribosyl)anthranilate = 1-(2-carboxyphenylamino)-1-deoxy-D-ribulose 5-phosphate [RHEA:21540]
Step 4 of 5: indole-3-glycerol-phosphate synthase (EC 4.1.1.48). Genes: JCM17846_06340 (A0A5A7N3V0), JCM17846_06330 (A0A5A7N3V7)
  1-(2-carboxyphenylamino)-1-deoxy-D-ribulose 5-phosphate + H(+) = (1S,2R)-1-C-(indol-3-yl)glycerol 3-phosphate + CO2 + H2O [RHEA:23476]
Step 5 of 5: tryptophan synthase (EC 4.2.1.20). Genes: trpB (JCM17846_23870, A0A5A7NAM8), trpA (JCM17846_23880, A0A5A7NCM9)
  (1S,2R)-1-C-(indol-3-yl)glycerol 3-phosphate + L-serine = D-glyceraldehyde 3-phosphate + L-tryptophan + H2O [RHEA:10532]

Pathway: L-tryptophan biosynthesis (amino-acid biosynthesis) in Iodidimonas nitroreducens.
